Teichoic acid biosynthesis - Streptococcus lactarius
KEGG pathway slat00552
Organism: Streptococcus lactarius (Prokaryotes > Bacteria > Bacilli > Streptococcus)
Derived from the reference map by orthology, which does not show that the pathway is active here.
Class: Metabolism > Glycan biosynthesis and metabolism

[Reactions]
di-trans,poly-cis-Undecaprenyl diphosphate => di-trans,poly-cis-Undecaprenyl phosphate. di-trans,poly-cis-Undecaprenyl diphosphate + H2O <=> di-trans,poly-cis-Undecaprenyl phosphate + Orthophosphate (R05627, EC 3.6.1.27). Catalysed by undecaprenyl-diphosphatase: J4854_02185.
D-Alanine + (DAG)1 (Glc)2 (GlcNAc)1 (Gro)2 (*)1 (P)2 => (Ala)1 (DAG)1 (Glc)2 (GlcNAc)1 (Gro)2 (*)1 (P)2. ATP + D-Alanine + G13185 <=> AMP + Diphosphate + G13186 (R12812, EC 6.1.1.13). Catalysed by D-alanine--poly(phosphoribitol) ligase subunit 1: dltA (J4854_10095); membrane protein involved in D-alanine export: dltB (J4854_10090); D-alanine transfer protein: dltD (J4854_10080); D-alanine--poly(phosphoribitol) ligase subunit 2: dltC (J4854_10085).
D-Alanine + (DAG)1 (Gal)2 (Glc)1 (Gro)2 (*)1 (P)2 => (Ala)1 (DAG)1 (Gal)2 (Glc)1 (Gro)2 (*)1 (P)2. ATP + D-Alanine + G13192 <=> AMP + Diphosphate + G13193 (R12904, EC 6.1.1.13). Catalysed by D-alanine--poly(phosphoribitol) ligase subunit 1: dltA; membrane protein involved in D-alanine export: dltB; D-alanine transfer protein: dltD; D-alanine--poly(phosphoribitol) ligase subunit 2: dltC.
UDP-N-acetyl-D-glucosamine + di-trans,poly-cis-Undecaprenyl phosphate => N-Acetyl-alpha-D-glucosaminyl-diphospho-ditrans,octacis-undecaprenol. UDP-N-acetyl-D-glucosamine + di-trans,poly-cis-Undecaprenyl phosphate <=> N-Acetyl-alpha-D-glucosaminyl-diphospho-ditrans,octacis-undecaprenol + UMP (R12859, EC 2.7.8.33). Catalysed by UDP-GlcNAc:undecaprenyl-phosphate/decaprenyl-phosphate GlcNAc-1-phosphate transferase: J4854_02195.
PolyGroP-WTA + UDP-D-glucose => alpha-Glycosylated WTA. n UDP-D-glucose + PolyGroP-WTA <=> n UDP + alpha-Glycosylated WTA (R12862, EC 2.4.1.52). Catalysed by poly(glycerol-phosphate) alpha-glucosyltransferase: J4854_08425.
D-Alanine + alpha-Glycosylated WTA => (Ala)1 (Glc)1 (GlcNAc)1 (Gro)2 (ManNAc)1 (*)1 (P)2 (PP-Und)1. ATP + D-Alanine + alpha-Glycosylated WTA <=> AMP + Diphosphate + G13180 (R12863, EC 6.1.1.13). Catalysed by D-alanine--poly(phosphoribitol) ligase subunit 1: dltA; membrane protein involved in D-alanine export: dltB; D-alanine transfer protein: dltD; D-alanine--poly(phosphoribitol) ligase subunit 2: dltC.
D-Alanine + beta-Glycosylated WTA => (Ala)1 (Glc)1 (GlcNAc)1 (Gro)1 (ManNAc)1 (Rib-ol)2 (*)1 (P)3 (PP-Und)1. ATP + D-Alanine + beta-Glycosylated WTA <=> AMP + Diphosphate + G13171 (R12867, EC 6.1.1.13). Catalysed by D-alanine--poly(phosphoribitol) ligase subunit 1: dltA; membrane protein involved in D-alanine export: dltB; D-alanine transfer protein: dltD; D-alanine--poly(phosphoribitol) ligase subunit 2: dltC.
D-Alanine + alpha-O-GlcNAcylated WTA => (Ala)1 (GlcNAc)2 (Gro)2 (ManNAc)1 (Rib-ol)1 (*)1 (P)3 (PP-Und)1. ATP + D-Alanine + alpha-O-GlcNAcylated WTA <=> AMP + Diphosphate + G13175 (R12871, EC 6.1.1.13). Catalysed by D-alanine--poly(phosphoribitol) ligase subunit 1: dltA; membrane protein involved in D-alanine export: dltB; D-alanine transfer protein: dltD; D-alanine--poly(phosphoribitol) ligase subunit 2: dltC.
D-Alanine + beta-O-GlcNAcylated WTA => (Ala)1 (GlcNAc)2 (Gro)2 (ManNAc)1 (Rib-ol)1 (*)1 (P)3 (PP-Und)1. ATP + D-Alanine + beta-O-GlcNAcylated WTA <=> AMP + Diphosphate + G13177 (R12873, EC 6.1.1.13). Catalysed by D-alanine--poly(phosphoribitol) ligase subunit 1: dltA; membrane protein involved in D-alanine export: dltB; D-alanine transfer protein: dltD; D-alanine--poly(phosphoribitol) ligase subunit 2: dltC.
D-Alanine + (GlcNAc)2 (Gro)2 (ManNAc)1 (Rib-ol)1 (*)1 (P)3 (PP-Und)1 => (Ala)1 (GlcNAc)2 (Gro)2 (ManNAc)1 (Rib-ol)1 (*)1 (P)3 (PP-Und)1. ATP + D-Alanine + G13178 <=> AMP + Diphosphate + G13179 (R12875, EC 6.1.1.13). Catalysed by D-alanine--poly(phosphoribitol) ligase subunit 1: dltA; membrane protein involved in D-alanine export: dltB; D-alanine transfer protein: dltD; D-alanine--poly(phosphoribitol) ligase subunit 2: dltC.
Phosphatidylglycerol + Glc2-DAG => GroP-Glc2DAG. Phosphatidylglycerol + Glc2-DAG <=> 1,2-Diacyl-sn-glycerol + GroP-Glc2DAG (R12900, EC 2.7.8.20). Catalysed by lipoteichoic acid synthase: J4854_04750.
Phosphatidylglycerol + GroP-Glc2DAG => Polyglycerolphosphate lipoteichoic acid. n Phosphatidylglycerol + GroP-Glc2DAG <=> n 1,2-Diacyl-sn-glycerol + Polyglycerolphosphate lipoteichoic acid (R12901). Catalysed by lipoteichoic acid synthase: J4854_04750.
UDP-D-glucose + 1,2-Diacyl-sn-glycerol => alpha-Glc-DAG. UDP-D-glucose + 1,2-Diacyl-sn-glycerol <=> UDP + alpha-Glc-DAG (R12902, EC 2.4.1.337). Catalysed by 1,2-diacylglycerol 3-alpha-glucosyltransferase: J4854_07670.
Phosphatidylglycerol + GroP-Gal-Glc-DAG => Polyglycerolphosphate lipoteichoic acid. n Phosphatidylglycerol + GroP-Gal-Glc-DAG <=> n 1,2-Diacyl-sn-glycerol + Polyglycerolphosphate lipoteichoic acid (R12813). Catalysed by lipoteichoic acid synthase: J4854_04750.

[Other genes on the map]
J4854_02400: LCP family protein [K01005; EC 2.7.8.-]
J4854_04805: LCP family protein [K01005; EC 2.7.8.-]
